A pathway in Rattus norvegicus.

How the pathway is wired:
- Bcl2 -> Differentiation; Survival; Proliferation
- Gab2 {S147 at Ser147} -> (Araf, Braf, Raf1, KRAS, AABR07039356.1 (Hrasl1), Nras)
- (Araf, Braf, Raf1, KRAS, AABR07039356.1 (Hrasl1), Nras) -> MAPK pathway (Spag1, MAPK3, Map3k2 {S164 at Ser164}, Rps6ka1 {T365 at Thr365}, EIF4B {S93 at Ser93, T420 at Thr420}, Mapk11 {Y182 at Tyr182}, Hspb1 {S15 at Ser15}, Hspb2 (C8h11orf52), Atf2 {T71 at Thr71, T69 at Thr69}, Mef2c {S258 at Ser258}, Mapk1 {Y187 at Tyr187, T185 at Thr185}, Mapk14)
- Crkl -> Pik3r1:Pik3ca complex
- Pik3r1:Pik3ca complex -> (Akt1, Akt2, Akt3)
- (Akt1, Akt2, Akt3) -> Bcl2
- Dok1 {S330 at Ser330} -> [JAK-STAT signaling]
- [JAK-STAT signaling] -> Differentiation; Survival; Proliferation
- Abl1 {Y644 at Tyr644} -> [JAK-STAT signaling]
- [JAK-STAT signaling] -> Proliferation
- Src {Y426 at Tyr426} -> (Crkl, Pxn {S133 at Ser133, S137 at Ser137}, Ptk2, Bcar1)

Also drawn, without a connecting line: Bcl9 {S278 at Ser278}; Bclaf1 {S290 at Ser290, T257 at Thr257, S285 at Ser285, S268 at Ser268, S287 at Ser287}

Members (45): Spag1, Bcr, Bcl9, Pik3r1, Sos1, MAPK3, Abl1, Crkl, Pxn, Grb2, Pik3ca, Vav1, Araf, Braf, Raf1, Kras, Hrasl1, Nras, Shc1, Shc2, Shc3, Shc4, Gab2, Bcl2, Map3k2, Akt1, Akt2, Akt3, Rps6ka1, Eif4b, Mapk11, Hspb1, C8h11orf52, Atf2, Cbl, Crk, Ptk2, Bcar1, Mef2c, Src, Bclaf1, Mapk1, Inpp5d, Dok1, Mapk14

This is the pathway: Effect of dasatinib on the BCR-ABL signaling pathway
Rattus norvegicus pathway, WikiPathways WP5493
This pathway was inferred from Homo sapiens pathway WP5493.gpml (WP5493_r141611) with a 92.0% conversion rate.
Classified as: altered growth factor signaling pathway; leukemia pathway

Effect of dasatinib on the BCR-ABL signaling pathway, showing phosphorylation sites that were found to be suppressed by Dasatinib are shown (Pan et al). Key signaling events in the three major MAPK cascades were suppressed, including the activation loop phosphorylation sites of p38α/β (MAPK11) and ERK1/2 (MAPK1/MAPK3). 
Based on fig 6 from https://pmc.ncbi.nlm.nih.gov/articles/PMC2816010/Phosphorylation site information is based on the left-side panel in the figure; not all sites could be verified in independent sources (e.g. PhosphositePlus).

Linked pathways: JAK-STAT signaling
Diagram labels: Increased motility; Decreased adhesion
Notes on components:
- Araf: OCR lexicon match: RAF
- Braf: OCR lexicon match: RAF
- Raf1: OCR lexicon match: RAF
- KRAS: OCR lexicon match: RAS
- AABR07039356.1 (Hrasl1): OCR lexicon match: RAS
- Nras: OCR lexicon match: RAS
- Shc1: OCR lexicon match: SHC
- SHC2 {Y428 at Tyr428}: OCR lexicon match: SHC
- Shc3: OCR lexicon match: SHC
- Shc4: OCR lexicon match: SHC
- Gab2 {S147 at Ser147}: OCR lexicon match: GAB2
- Bcl2: OCR lexicon match: BCL2
- Map3k2 {S164 at Ser164}: OCR lexicon match: MEKK2
- Akt1: OCR lexicon match: AKT
- Akt2: OCR lexicon match: AKT
- Akt3: OCR lexicon match: AKT
- Rps6ka1 {T365 at Thr365}: OCR lexicon match: RSK
- EIF4B {S93 at Ser93, T420 at Thr420}: OCR lexicon match: EIF4B
- Hspb1 {S15 at Ser15}: OCR lexicon match: HSP27
- Hspb2 (C8h11orf52): OCR lexicon match: HSP27
- Atf2 {T71 at Thr71, T69 at Thr69}: OCR lexicon match: ATF2
- Cbl: OCR lexicon match: CBL
- Crk: OCR lexicon match: CRK
- Ptk2: OCR lexicon match: FAK
- Bcar1: OCR lexicon match: CAS
- Mef2c {S258 at Ser258}: OCR lexicon match: MEF2C
- Src {Y426 at Tyr426}: OCR lexicon match: SRC
- Bclaf1 {S290 at Ser290, T257 at Thr257, S285 at Ser285, S268 at Ser268, S287 at Ser287}: OCR lexicon match: BCLAF1
References:
- Pan C et al. (2009) Global effects of kinase inhibitors on signaling networks revealed by quantitative phosphoproteomics. Mol Cell Proteomics. PMID 19651622